Protein lipoylation via exogenous pathway in Paenibacillus larvae subsp. larvae DSM 25430

Class: Protein modification. Proteins placed by automatic annotation (unreviewed entries).

Sub-pathway: protein N(6)-(lipoyl)lysine from lipoate
Step 1 of 2: lipoate--protein ligase (EC 6.3.1.20). Genes: lplJ (ERIC2_c26150, V9WBB0)
  L-lysyl-[lipoyl-carrier protein] + (R)-lipoate + ATP = N(6)-[(R)-lipoyl]-L-lysyl-[lipoyl-carrier protein] + AMP + diphosphate + H(+) [RHEA:49288]
